Pathway: Glycerolipid metabolism - Candidatus Planktophila lacus
KEGG pathway plan00561
Organism: Candidatus Planktophila lacus (Prokaryotes > Bacteria > Actinomycetota > Planktophila)
The steps and any description are KEGG's general ones. This genome's genes are matched to them by orthology.
Class: Metabolism > Lipid metabolism

Reactions:
* 1-Acyl-sn-glycerol 3-phosphate => Phosphatidate. Phosphatidate + CoA <=> 1-Acyl-sn-glycerol 3-phosphate + Acyl-CoA (R02241, EC 2.3.1.51). Catalysed by 1-acyl-sn-glycerol-3-phosphate acyltransferase: A1s21148_04215.
* Glycerol => sn-Glycerol 3-phosphate. ATP + Glycerol <=> ADP + sn-Glycerol 3-phosphate (R00847, EC 2.7.1.30). Catalysed by glycerol kinase: A1s21148_01950, A1s21148_07175.
* 1,2-Diacyl-sn-glycerol => Phosphatidate. ATP + 1,2-Diacyl-sn-glycerol <=> ADP + Phosphatidate (R02240, EC 2.7.1.107). Catalysed by diacylglycerol kinase (ATP): A1s21148_03550.
* D-Glyceraldehyde <=> D-Glycerate. D-Glyceraldehyde + NAD+ + H2O <=> D-Glycerate + NADH + H+ (R01752, EC 1.2.1.3). Catalysed by aldehyde dehydrogenase (NAD+): A1s21148_05625.
* Glycerol <=> D-Glyceraldehyde. Glycerol + NADP+ <=> D-Glyceraldehyde + NADPH + H+ (R01041, EC 1.1.1.2). Catalysed by alcohol dehydrogenase (NADP+): A1s21148_03650.
